Signaling by ALK

Organism: Rattus norvegicus
Source: Reactome R-RNO-201556

Inferred computationally, by protein orthology, from the curated human pathway; names of forms and residue numbers follow that pathway's proteins.

Parent pathway: Signaling by Receptor Tyrosine Kinases
Child pathways:
- MDK and PTN in ALK signaling
- STAT3 nuclear events downstream of ALK signaling

References, PMID: 31366041, 34646012, 9053841, 30061385, 22086496, 15886198, 24060861, 24125182, 29374774, 18097461, 8122112, 11607814, 11121404, 26630010, 27573755, 23777859, 11278720, 29054983, 33641239, 26418745, 16317043, 12122009, 17274988, 32442405, 23889475, 23267434, 34819673, 29317532, 25331893, 15226403, 29455642, 33411331, 17904822

Steps in order:

Step 1. ALK binds ALKAL ligand
Equation: 2 ALK [plasma membrane] + ALKAL2:(ALKAL1) [extracellular region] => ALK dimer:ALKAL2:(ALKAL1) [plasma membrane]
Where:
  ALKAL2:(ALKAL1) = any of ALKAL2 dimer, ALKAL1
  ALKAL2 dimer = complex of 2 HC-ALKAL2
  HC-ALKAL2: with L-cystine (cross-link) at 66
  ALK dimer:ALKAL2:(ALKAL1) = complex of 2 ALK, ALKAL2:(ALKAL1)
References, PMID: 34646012, 30061385, 26418745, 26630010, 34819673, 25331893
Leads to: step 17, step 2

Step 2. ALK autophosphorylation
Equation: 6 ATP [cytosol] + ligand-bound ALK dimer [plasma membrane] => Active ALK dimer [plasma membrane] + 6 ADP [cytosol]
Catalysed by: ligand-bound ALK dimer [plasma membrane], protein tyrosine kinase activity (active unit: ALK) (EC 2.7.10.2)
Inhibitors (-): ALK dimer:ligand:type I ALK binding TKI [plasma membrane]
Where:
  ligand-bound ALK dimer = any of ALK dimer:ALKAL2:(ALKAL1), PTN:ALK dimer, MDK:ALK dimer
  PTN:ALK dimer = complex of Ptn, ALK homodimer
  ALK homodimer = complex of 2 ALK
  MDK:ALK dimer = complex of MDK, ALK homodimer
  Active ALK dimer = any of p-7Y ALK dimer:ALKAL2:(ALKAL1), MDK:p-7Y ALK dimer, PTN:p-7Y ALK dimer
  p-7Y ALK dimer:ALKAL2:(ALKAL1) = complex of ALKAL2:(ALKAL1), 2 p-7Y-ALK (Alk)
  p-7Y-ALK (Alk): with O4'-phospho-L-tyrosine at 1278, O4'-phospho-L-tyrosine at 1282, O4'-phospho-L-tyrosine at 1283, O4'-phospho-L-tyrosine at 1096, O4'-phospho-L-tyrosine at 1359, O4'-phospho-L-tyrosine at 1507, O4'-phospho-L-tyrosine at 1604
  MDK:p-7Y ALK dimer = complex of MDK, p-7Y ALK dimer
  p-7Y ALK dimer = complex of 2 p-7Y-ALK (Alk)
  PTN:p-7Y ALK dimer = complex of Ptn, p-7Y ALK dimer
  ALK dimer:ligand:type I ALK binding TKI = complex of type I ALK-binding TKIs, ligand-bound ALK dimer
  type I ALK-binding TKIs = any of PF2341066, LDK378, AF802, TAE684, AP26113, lorlatinib, NMS-E628, ASP3026, AZD3463
  PF2341066 = crizotinib [Guide to Pharmacology:4903]
  LDK378 = ceritinib [Guide to Pharmacology:7397]
  AF802 = alectinib [Guide to Pharmacology:7739]
  TAE684 = NVP-TAE684 [Guide to Pharmacology:5714]
  AP26113 = brigatinib [Guide to Pharmacology:7741]
  lorlatinib = lorlatinib [Guide to Pharmacology:7476]
  NMS-E628 = entrectinib [Guide to Pharmacology:8290]
  ASP3026 = ASP-3026 [Guide to Pharmacology:7740]
  AZD3463 = AZD3463 [Guide to Pharmacology:7706]
References, PMID: 15938644, 12122009, 23201355, 18070884, 17274988, 20632993, 29455642, 29964125, 11121404, 16878150, 17681947, 15592455
Leads to: step 11, step 3, step 15, step 9, step 6, step 13
Leads on, in another pathway, to: PTPRZ dephosphorylates ligand-bound ALK dimers (in MDK and PTN in ALK signaling)

Step 3. Active ALK binds JAK3
Equation: Active ALK dimer [plasma membrane] + JAK3 [cytosol] => Active ALK:JAK3 [plasma membrane]
Where:
  Active ALK:JAK3 = complex of Active ALK dimer, JAK3
References, PMID: 16153455, 16939498, 16170336, 16871283, 16482213, 16825495, 12934099, 11850821, 19459784
Leads to: step 4

Step 4. Active ALK phosphorylates JAK3
Equation: ATP [cytosol] + Active ALK:JAK3 [plasma membrane] => Active ALK:p-Y980 JAK3 [plasma membrane] + ADP [cytosol]
Catalysed by: Active ALK:JAK3 [plasma membrane], protein tyrosine kinase activity (active unit: ALK) (EC 2.7.10.2)
Where:
  Active ALK:p-Y980 JAK3 = complex of Active ALK dimer, p-Y980 JAK3 (Jak3)
  p-Y980 JAK3 (Jak3): with O4'-phospho-L-tyrosine at 980
References, PMID: 16153455, 16939498, 16871283, 16825495, 12934099, 11850821, 19459784
Leads to: step 5

Step 5. PTPN6 dephosphorylates JAK3
Equation: Active ALK:p-Y980 JAK3 [plasma membrane] + H2O [cytosol] => Active ALK:JAK3 [plasma membrane] + Pi [cytosol]
Catalysed by: PTPN6 [cytosol], protein tyrosine phosphatase activity (EC 3.1.3.48)
References, PMID: 15317731, 16871283, 18097461, 16825495, 19459784

Step 6. STAT3 is phosphorylated downstream of active ALK
Equation: Active ALK dimer [plasma membrane] + STAT3 [cytosol] => phospho-Stat3(2-770) {O-phospho-L-serine at 727, O4'-phospho-L-tyrosine at 705} [cytosol]
References, PMID: 23889739, 18097461, 16871283, 15895073, 16482213, 30692217, 16153455, 16939498, 11751994, 16170336, 16825495, 12934099, 12424201, 11850821, 19459784
Leads to: step 7

Step 7. p-Y705,S727-STAT3 dimerizes
Equation: 2 phospho-Stat3(2-770) {O-phospho-L-serine at 727, O4'-phospho-L-tyrosine at 705} => p-Y705,S727-STAT3 dimer
Location: cytosol
Where:
  p-Y705,S727-STAT3 dimer = complex of 2 phospho-Stat3(2-770) {O-phospho-L-serine at 727, O4'-phospho-L-tyrosine at 705}
References, PMID: 25342631, 29873274
Leads to: step 8

Step 8. p-Y705, p-S727 STAT3 dimer translocates to the nucleus
Equation: p-Y705,S727-STAT3 dimer [cytosol] => p-Y705,S727-STAT3 dimer [nucleoplasm]
References, PMID: 25342631, 29873274
Leads on, in another pathway, to: p-Y705,S727 STAT3 is acetylated (in STAT3 nuclear events downstream of ALK signaling)

Step 9. Active ALK binds SHC1
Equation: Active ALK dimer [plasma membrane] + SHC1-3 [cytosol] => Active ALK:SHC1 [plasma membrane]
Where:
  Active ALK:SHC1 = complex of Active ALK dimer, SHC1-3
References, PMID: 16317043, 17274988, 15226403, 18097461, 11121404, 16482213, 16878150
Leads to: step 10

Step 10. Active ALK phosphorylates SHC1
Equation: 3 ATP [cytosol] + Active ALK:SHC1 [plasma membrane] => Active ALK:p-3Y SHC1 [plasma membrane] + 3 ADP [cytosol]
Catalysed by: Active ALK:SHC1 [plasma membrane], protein tyrosine kinase activity (active unit: ALK) (EC 2.7.10.2)
Where:
  Active ALK:p-3Y SHC1 = complex of phospho-Shc1(156-583) {O4'-phospho-L-tyrosine at 194, O4'-phospho-L-tyrosine at 195, O4'-phospho-L-tyrosine at 272}, Active ALK dimer
References, PMID: 17274988, 23201355, 11607835, 15226403, 18097461, 16482213

Step 11. Active ALK recruits PI3K
Equation: Active ALK dimer [plasma membrane] + PI3K [cytosol] => Active ALK:PI3K [plasma membrane]
Where:
  PI3K = complex of PI3K-catalytic subunit, PI3K-regulatory subunit
  PI3K-catalytic subunit = any of PIK3CA, Pik3cb
  PI3K-regulatory subunit = any of PIK3R1, PIK3R2
  Active ALK:PI3K = complex of Active ALK dimer, PI3K
References, PMID: 11278720, 12122009, 18097461, 11110708, 11280786
Leads to: step 12

Step 12. PI3K synthesizes PIP3 downstream of ALK
Equation: ATP [cytosol] + PIP2 [plasma membrane] => PIP3 [plasma membrane] + ADP [cytosol]
Catalysed by: Active ALK:PI3K [plasma membrane], 1-phosphatidylinositol-4,5-bisphosphate 3-kinase activity (active unit: PI3K-catalytic subunit) (EC 2.7.1.153)
Where:
  PIP2 = 1-phosphatidyl-1D-myo-inositol 4,5-bisphosphate(5-)
  PIP3 = 1-phosphatidyl-1D-myo-inositol 3,4,5-trisphosphate(7-)
References, PMID: 18923524, 15588951, 17353907, 18097461, 14962911, 15374880, 11110708, 11280786

Step 13. Active ALK binds PLCG1
Equation: PIP3 + Active ALK dimer + PLCG1 => Active ALK:PLCG1
Location: plasma membrane
Where:
  Active ALK:PLCG1 = complex of PIP3, Active ALK dimer, PLCG1
References, PMID: 18097461, 9819383, 16482213
Leads to: step 14

Step 14. Active ALK phosphorylates PLCG1
Equation: Active ALK:PLCG1 [plasma membrane] + 4 ATP [cytosol] => Active ALK:p-4Y PLCG1 [plasma membrane] + 4 ADP [cytosol]
Catalysed by: Active ALK:PLCG1 [plasma membrane], protein tyrosine kinase activity (active unit: ALK) (EC 2.7.10.2)
Where:
  Active ALK:p-4Y PLCG1 = complex of PIP3, Active ALK dimer, p-4Y-PLCG1 (Plcg1)
  p-4Y-PLCG1 (Plcg1): with O4'-phospho-L-tyrosine at 472, O4'-phospho-L-tyrosine at 771, O4'-phospho-L-tyrosine at 783, O4'-phospho-L-tyrosine at 1253
References, PMID: 18097461, 9819383, 19459784

Step 15. Active ALK dimer binds IRS1
Equation: IRS1 [cytosol] + Active ALK dimer [plasma membrane] => Active ALK:IRS1 [plasma membrane]
Where:
  Active ALK:IRS1 = complex of IRS1, Active ALK dimer
References, PMID: 23201355, 15226403, 29455642, 16482213, 16878150
Leads to: step 16

Step 16. Active ALK phosphorylates IRS1
Equation: ATP [cytosol] + Active ALK:IRS1 [plasma membrane] => Active ALK:pY-IRS1 [plasma membrane] + ADP [cytosol]
Catalysed by: Active ALK:IRS1 [plasma membrane], protein tyrosine kinase activity (active unit: ALK) (EC 2.7.10.2)
Where:
  Active ALK:pY-IRS1 = complex of phospho-Irs1 {O4'-phospho-L-tyrosine}, Active ALK dimer
References, PMID: 11278720, 23201355, 15226403, 29455642, 18097461, 16482213, 8633037

Step 17. Liganded-ALK dimer binds type I ALK-binding TKIs
Equation: type I ALK-binding TKIs [cytosol] + ligand-bound ALK dimer [plasma membrane] => ALK dimer:ligand:type I ALK binding TKI [plasma membrane]
References, PMID: 24670165, 21154129, 32573700, 22162641, 29964125, 25421750, 27780853, 24736079, 21345110, 26464158, 28122866, 17185414, 31780656, 23201355, 29455642, 26708155, 23239810, 31585938
Follows, from another pathway: ALK binds ligand pleiotrophin (PTN) (in MDK and PTN in ALK signaling); ALK binds ligand midkine (MDK) (in MDK and PTN in ALK signaling)

Genes (sub-pathways included) (20): Alk, Alkal1, Alkal2, Ep300, Hdac1, Hdac2, Hdac3, Irs1, Jak3, Mdk, Pik3ca, Pik3cb, Pik3r1, Pik3r2, Plcg1, Ptn, Ptpn6, Ptprz1, Shc1, Stat3